# Biosynthesis of unsaturated fatty acids - Flavobacterium nackdongense
KEGG pathway fnk01040
Organism: Flavobacterium nackdongense (Prokaryotes > Bacteria > Bacteroidota > Flavobacterium)
Derived from the reference map by orthology, which does not show that the pathway is active here.
Class: Metabolism > Lipid metabolism

Reactions:
* Octadecanoyl-[acyl-carrier protein] => Oleoyl-[acyl-carrier protein]. Octadecanoyl-[acyl-carrier protein] + 2 Reduced ferredoxin + Oxygen + 2 H+ <=> Oleoyl-[acyl-carrier protein] + 2 Oxidized ferredoxin + 2 H2O (R03370, EC 1.14.19.2). Catalysed by acyl-[acyl-carrier protein] desaturase: E1750_10475.
